NAD(+) biosynthesis in Oliverpabstia intestinalis

Class: Cofactor biosynthesis. Proteins placed by automatic annotation (unreviewed entries).

Sub-pathway: nicotinate D-ribonucleotide from nicotinate
Step 1 of 1: nicotinate phosphoribosyltransferase (EC 6.3.4.21). Genes: FYJ57_14235 (A0A7X2P5F3)
  5-phospho-alpha-D-ribose 1-diphosphate + nicotinate + ATP + H2O = nicotinate beta-D-ribonucleotide + ADP + phosphate + diphosphate [RHEA:36163]

Sub-pathway: deamido-NAD(+) from nicotinate D-ribonucleotide
Step 1 of 1: nicotinate-nucleotide adenylyltransferase (EC 2.7.7.18). Genes: nadD (FYJ57_01170, A0A7X2P0U6)
  nicotinate beta-D-ribonucleotide + ATP + H(+) = deamido-NAD(+) + diphosphate [RHEA:22860]

Sub-pathway: NAD(+) from deamido-NAD(+) (L-Gln route)
Step 1 of 1: NAD(+) synthase (glutamine-hydrolyzing) (EC 6.3.5.1). Genes: nadE (FYJ57_07165, A0A7X2TLP9)
  deamido-NAD(+) + L-glutamine + ATP + H2O = L-glutamate + AMP + diphosphate + NAD(+) + H(+) [RHEA:24384]
